# Benzoate degradation - Anaerolineaceae bacterium oral taxon 439
KEGG pathway abao00362
Organism: Anaerolineaceae bacterium oral taxon 439 (Prokaryotes > Bacteria > Chloroflexota > unclassified Anaerolineaceae)
Derived from the reference map by orthology, which does not show that the pathway is active here.
Class: Metabolism > Xenobiotics biodegradation and metabolism

Reactions
- (S)-3-Hydroxybutanoyl-CoA => Acetoacetyl-CoA. (S)-3-Hydroxybutanoyl-CoA + NADP+ <=> Acetoacetyl-CoA + NADPH + H+ (R01976, EC 1.1.1.157). Catalysed by 3-hydroxybutyryl-CoA dehydrogenase: BEQ56_07065.
- Acetoacetyl-CoA => Acetyl-CoA. 2 Acetyl-CoA <=> CoA + Acetoacetyl-CoA (R00238, EC 2.3.1.9). Catalysed by acetyl-CoA C-acetyltransferase: BEQ56_05250, BEQ56_10120, BEQ56_02385.
- Glutaconyl-1-CoA => Crotonoyl-CoA. Glutaconyl-1-CoA <=> Crotonoyl-CoA + CO2 (R03028, EC 1.3.8.6, 7.2.4.5). Catalysed by carboxybiotin decarboxylase: BEQ56_03015.
